# Cell wall organisation > pectin > rhamnogalacturonan II > biosynthesis > 2-keto-3-deoxymanno-octulosonic acid (KDO) biosynthesis > D-arabinose-5-phosphate isomerase

Organism: Musa acuminata
Source: MapMan bin assignment (PLAZA 5.0)

Genes assigned to this bin (2):
- Ma08_g19840
- Ma09_g10970

Identifier: 21.3.3.1.2.1
Parent bin: Cell wall organisation > pectin > rhamnogalacturonan II > biosynthesis > 2-keto-3-deoxymanno-octulosonic acid (KDO) biosynthesis
